Pyridoxine 5'-phosphate biosynthesis in Komagataeibacter europaeus

Class: Cofactor biosynthesis. Proteins placed by automatic annotation (unreviewed entries).

Sub-pathway: pyridoxine 5'-phosphate from D-erythrose 4-phosphate
Step 4 of 5: 4-hydroxythreonine-4-phosphate dehydrogenase (EC 1.1.1.262). Genes: pdxA (KOEU_08400, A0A0M0EKX0)
  4-(phosphooxy)-L-threonine + NAD(+) = 3-amino-2-oxopropyl phosphate + CO2 + NADH [RHEA:32275]
Step 5 of 5: pyridoxine 5'-phosphate synthase (EC 2.6.99.2). Genes: pdxJ (KOEU_08410, A0A0M0EJX5)
  3-amino-2-oxopropyl phosphate + 1-deoxy-D-xylulose 5-phosphate = pyridoxine 5'-phosphate + phosphate + 2 H2O + H(+) [RHEA:15265]
